A KEGG organism pathway
Organism: Babesia microti (Eukaryotes > Protists > Alveolates > Apicomplexans)
Derived from the reference map by orthology, which does not show that the pathway is active here.

Reactions:
- Propanoyl-CoA <=> Propionyladenylate. Propionyladenylate + CoA <=> AMP + Propanoyl-CoA (R00926, EC 6.2.1.1). Catalysed by acetyl-CoA synthetase: BMR1_03g02455.
- Propionyladenylate <=> Propanoate. ATP + Propanoate <=> Diphosphate + Propionyladenylate (R01354, EC 6.2.1.1). Catalysed by acetyl-CoA synthetase: BMR1_03g02455.
- Thiamin diphosphate + 2-Oxobutanoate => 2-(alpha-Hydroxypropyl)thiamine diphosphate. 2-Oxobutanoate + Thiamin diphosphate <=> 2-(alpha-Hydroxypropyl)thiamine diphosphate + CO2 (R10996, EC 1.2.4.4). Catalysed by 2-oxoisovalerate dehydrogenase E1 component subunit alpha: BmR1_04g05895; 2-oxoisovalerate dehydrogenase E1 component subunit beta: BMR1_03g00768.
- 2-(alpha-Hydroxypropyl)thiamine diphosphate + Enzyme N6-(lipoyl)lysine <=> Enzyme N6-(S-propyldihydrolipoyl)lysine + Thiamin diphosphate (R10997, EC 1.2.4.4). Catalysed by 2-oxoisovalerate dehydrogenase E1 component subunit alpha: BmR1_04g05895; 2-oxoisovalerate dehydrogenase E1 component subunit beta: BMR1_03g00768.
- Enzyme N6-(S-propyldihydrolipoyl)lysine => Enzyme N6-(dihydrolipoyl)lysine + Propanoyl-CoA. Propanoyl-CoA + Enzyme N6-(dihydrolipoyl)lysine <=> CoA + Enzyme N6-(S-propyldihydrolipoyl)lysine (R10998, EC 2.3.1.168). Catalysed by 2-oxoisovalerate dehydrogenase E2 component (dihydrolipoyl transacylase): BMR1_02g02985.
- Enzyme N6-(dihydrolipoyl)lysine => Enzyme N6-(lipoyl)lysine. Enzyme N6-(dihydrolipoyl)lysine + NAD+ <=> Enzyme N6-(lipoyl)lysine + NADH + H+ (R07618, EC 1.8.1.4). Catalysed by dihydrolipoyl dehydrogenase: BMR1_03g04265.
- Succinate <=> Succinyl-CoA. GTP + Succinate + CoA <=> GDP + Orthophosphate + Succinyl-CoA (R00432, EC 6.2.1.4). Catalysed by succinyl-CoA synthetase alpha subunit: BmR1_04g06060; succinyl-CoA synthetase beta subunit: BMR1_03g03440.
- 2-Hydroxybutanoic acid <=> 2-Oxobutanoate. 2-Hydroxybutanoic acid + NAD+ <=> 2-Oxobutanoate + NADH + H+ (R01000, EC 1.1.1.27). Catalysed by L-lactate dehydrogenase: BMR1_01G00020.

Name of this pathway: Propanoate metabolism - Babesia microti
KEGG pathway bmic00640
Class: Metabolism > Carbohydrate metabolism
